Glycine, serine, alanine, and threonine metabolism in Vibrio sinaloensis DSM 21326
Subsystem of AGORA2 Vibrio sinaloensis DSM 21326, a genome-scale metabolic model of Vibrio sinaloensis DSM 21326, version 2.01. It holds 26 reactions and 31 genes.

1. aspartate kinase, irreversible
   L-aspartate + ATP => 4-Phospho-L-aspartate + ADP  (cytosol)
   Genes: RH45_RS19060 or RH45_RS02995 or RH45_RS03310 or RH45_RS05970

2. aspartate-semialdehyde dehydrogenase, EC 1.2.1.11
   L-Aspartate 4-semialdehyde + NADP+ + phosphate <=> 4-Phospho-L-aspartate + H+ + NADPH  (cytosol)
   Genes: RH45_RS13335 or RH45_RS05150

3. Choline sulfate sulfohydrolase, EC 3.1.6.6
   Choline sulfate + H2O => Choline + H+ + sulfate  (cytosol)
   Genes: RH45_RS07690

4. choline dehydrogenase, EC 1.1.1.-, 1.1.1.1
   Choline + NAD+ => betaine aldehyde + H+ + NADH  (cytosol)
   Genes: RH45_RS03335

5. betaine-aldehyde dehydrogenase, EC 1.2.1.8
   betaine aldehyde + H2O + NAD+ => glycine betaine + 2 H+ + NADH  (cytosol)
   Genes: RH45_RS03330

6. betaine-aldehyde dehydrogenase, EC 1.2.1.8
   betaine aldehyde + H2O + NADP+ => glycine betaine + 2 H+ + NADPH  (cytosol)
   Genes: RH45_RS03330

7. homoserine dehydrogenase (NADH), EC 1.1.1.3
   L-homoserine + NAD+ <=> L-Aspartate 4-semialdehyde + H+ + NADH  (cytosol)
   Genes: RH45_RS05970 or RH45_RS19060

8. homoserine dehydrogenase (NADPH), EC 1.1.1.3
   L-homoserine + NADP+ <=> L-Aspartate 4-semialdehyde + H+ + NADPH  (cytosol)
   Genes: RH45_RS19060 or RH45_RS05970

9. homoserine kinase, EC 2.7.1.39
   ATP + L-homoserine => ADP + H+ + O-phosphonato-L-homoserine(2-)  (cytosol)
   Genes: RH45_RS19065

10. Threonine Synthase, EC 4.2.3.1
   H2O + O-phosphonato-L-homoserine(2-) => phosphate + L-threonine  (cytosol)
   Genes: RH45_RS19070

11. Threonine aldolase
   L-threonine => Acetaldehyde + Glycine  (cytosol)
   Genes: RH45_RS05690

12. glycine-cleavage complex, EC 1.4.4.2
   Glycine + H+ + Lipoylprotein => S-Aminomethyldihydrolipoylprotein + CO2  (cytosol)
   Genes: RH45_RS18100

13. glycine cleavage complex, EC 2.1.2.10
   S-Aminomethyldihydrolipoylprotein + 5,6,7,8-Tetrahydrofolate => Dihydrolipolprotein + 5,10-Methylenetetrahydrofolate + Ammonium  (cytosol)
   Genes: RH45_RS18105 and RH45_RS18125

14. glycine-cleavage complex, EC 1.8.1.4
   Dihydrolipolprotein + NAD+ => H+ + Lipoylprotein + NADH  (cytosol)
   Genes: RH45_RS12675 or (RH45_RS18105 and RH45_RS18100) or unknown genes and RH45_RS18105)

15. Glycine Hydroxymethyltransferase, Reversible, EC 2.1.2.1
   L-serine + 5,6,7,8-Tetrahydrofolate <=> Glycine + H2O + 5,10-Methylenetetrahydrofolate  (cytosol)
   Genes: RH45_RS12260 or RH45_RS18110

16. glycine C-acetyltransferase, EC 2.3.1.29
   Acetyl-CoA + Glycine <=> L-2-amino-3-oxobutanoic acid + CoA  (cytosol)
   Genes: RH45_RS17670

17. L-threonine dehydrogenase, EC 1.1.1.103
   NAD+ + L-threonine => L-2-amino-3-oxobutanoic acid + H+ + NADH  (cytosol)
   Genes: RH45_RS17675

18. L-Threonine Deaminase, EC 4.3.1.19
   L-threonine => 2-Oxobutanoate + Ammonium  (cytosol)
   Genes: RH45_RS07040

19. 2-Oxobutanoate Dehydrogenase, Cytosolic
   2-Oxobutanoate + CoA + NAD+ => CO2 + NADH + Propanoyl-CoA  (cytosol)

20. 3-Phospho-D-glycerateNAD+ 2-oxidoreductase, EC 1.1.1.95
   3-Phospho-D-glycerate + NAD+ <=> 3-phosphonatooxypyruvate(3-) + H+ + NADH  (cytosol)
   Genes: RH45_RS02535 or RH45_RS15980 or RH45_RS06295

21. Phosphoserine Transaminase, EC 2.6.1.52
   3-phosphonatooxypyruvate(3-) + L-glutamate => 2-Oxoglutarate + O-Phospho-L-serine  (cytosol)
   Genes: RH45_RS09910

22. Phosphoserine Phosphatase (L-Serine), EC 3.1.3.3
   H2O + O-Phospho-L-serine => phosphate + L-serine  (cytosol)
   Genes: RH45_RS03445 or RH45_RS12970 or RH45_RS11760

23. serine-pyruvate aminotransferase, EC 2.6.1.51
   Pyruvate + L-serine <=> L-alanine + 3-hydroxypyruvate  (cytosol)
   Genes: RH45_RS03000 and RH45_RS03000

24. glycerate dehydrogenase, EC 1.1.1.29
   H+ + 3-hydroxypyruvate + NADH <=> D-glycerate + NAD+  (cytosol)
   Genes: RH45_RS03240

25. Glycerate dehydrogenase (NADP), EC 1.1.1.79, 1.1.1.81
   H+ + 3-hydroxypyruvate + NADPH <=> D-glycerate + NADP+  (cytosol)
   Genes: RH45_RS03240

26. d_Serine deaminase, EC 4.3.1.18
   D-serine => Ammonium + Pyruvate  (cytosol)
   Genes: RH45_RS16125